Chloroalkane and chloroalkene degradation - Streptomyces lydicus A02
KEGG pathway sld00625
Organism: Streptomyces lydicus A02 (Prokaryotes > Bacteria > Actinomycetota > Streptomyces)
The steps and any description are KEGG's general ones. This genome's genes are matched to them by orthology.
Class: Metabolism > Xenobiotics biodegradation and metabolism

Reactions
Chloroacetaldehyde => Chloroacetic acid. Chloroacetaldehyde + NAD+ + H2O <=> Chloroacetic acid + NADH + H+ (R05286, EC 1.2.1.3). Catalysed by aldehyde dehydrogenase (NAD+): T261_6504, T261_3733, T261_0279, T261_3121, T261_5765.
trans-3-Chloro-2-propene-1-ol => trans-3-Chloroallyl aldehyde. trans-3-Chloro-2-propene-1-ol + NAD+ <=> trans-3-Chloroallyl aldehyde + NADH + H+ (R05233, EC 1.1.1.1). Catalysed by S-(hydroxymethyl)glutathione dehydrogenase / alcohol dehydrogenase: T261_6505, T261_5785; alcohol dehydrogenase, propanol-preferring: T261_7419.
trans-3-Chloroallyl aldehyde => trans-3-Chloroacrylic acid. trans-3-Chloroallyl aldehyde + H2O <=> trans-3-Chloroacrylic acid + 2 H+ (R05237, EC 1.2.1.3). Catalysed by aldehyde dehydrogenase (NAD+): T261_6504, T261_3733, T261_0279, T261_3121, T261_5765.
cis-3-Chloro-2-propene-1-ol => cis-3-Chloroallyl aldehyde. cis-3-Chloro-2-propene-1-ol + NAD+ <=> cis-3-Chloroallyl aldehyde + NADH + H+ (R05234, EC 1.1.1.1). Catalysed by S-(hydroxymethyl)glutathione dehydrogenase / alcohol dehydrogenase: T261_6505, T261_5785; alcohol dehydrogenase, propanol-preferring: T261_7419.
cis-3-Chloroallyl aldehyde => cis-3-Chloroacrylic acid. cis-3-Chloroallyl aldehyde + H2O <=> cis-3-Chloroacrylic acid + 2 H+ (R05238, EC 1.2.1.3). Catalysed by aldehyde dehydrogenase (NAD+): T261_6504, T261_3733, T261_0279, T261_3121, T261_5765.
